D-ribose degradation in Rhodotorula diobovata

Class: Carbohydrate metabolism. Proteins placed by automatic annotation (unreviewed entries).

Sub-pathway: D-ribose 5-phosphate from beta-D-ribopyranose
Step 2 of 2: ribokinase (EC 2.7.1.15). Genes: DMC30DRAFT_397864 (A0A5C5FVM7)
  D-ribose + ATP = D-ribose 5-phosphate + ADP + H(+) [RHEA:13697]
